AGORA2 Collinsella aerofaciens ERR2230145: Glutathione metabolism
Organism: Collinsella aerofaciens ERR2230145
4 reactions and 5 genes.

1. Alanyl Aminopeptidase (Cys-Gly), EC 3.4.11.1, 3.4.11.2, 3.4.11.23, 3.4.13.-, 3.4.13.18
   L-cysteinylglycine + Water => L-cysteine + Glycine  (cytosol)
   Genes: (ERR2230145.contigs.RAST.CDS.1547 or ERR2230145.contigs.RAST.CDS.1743) or (ERR2230145.contigs.RAST.CDS.1939 or ERR2230145.contigs.RAST.CDS.975) or ERR2230145.contigs.RAST.CDS.1866
   Rhea 28786; KEGG R00899; MetaNetX MNXR95828

2. Gamma-Glutamylcysteine Synthetase, EC 6.3.2.2
   ATP + L-cysteine + L-glutamate => ADP + gamma-L-Glutamyl-L-cysteine + proton + hydrogenphosphate  (cytosol)
   Rhea 13288; KEGG R00894; MetaNetX MNXR100074

3. Glutathione Synthetase, EC 6.3.2.3
   ATP + gamma-L-Glutamyl-L-cysteine + Glycine => ADP + Reduced glutathione + proton + hydrogenphosphate  (cytosol)
   Rhea 13560; KEGG R00497; MetaNetX MNXR100450

4. Gamma-glutamyltransferase, EC 2.3.2.2
   L-cysteinylglycine + L-glutamate => Reduced glutathione + Water  (cytosol)
   MetaNetX MNXR31648

Genes: ERR2230145.contigs.RAST.CDS.1547, ERR2230145.contigs.RAST.CDS.1743, ERR2230145.contigs.RAST.CDS.1939, ERR2230145.contigs.RAST.CDS.975, ERR2230145.contigs.RAST.CDS.1866